Organism: Olea europaea var. sylvestris

Inferred computationally, by protein orthology, from the curated rice pathway; names of forms and residue numbers follow that pathway's proteins.

Steps:

1. homogalacturonan + UDP-xyl => xylogalacturonan + UDP
Inputs: homogalacturonan + UDP-Xyl
Outputs: xylogalacturonan + UDP
Location: Golgi lumen
Catalyst: Homologues of XGD like (LOC_Os07g09050), UDP-xylosyltransferase activity
Where:
  UDP-Xyl = UDP-alpha-D-xylose(2-)
  Homologues of XGD like (LOC_Os07g09050) = any of OE9A015832, OE9A024285, OE9A095819, OE9A049778, OE9A020531, OE9A029615, OE9A091862

Genes (7): OE9A015832, OE9A020531, OE9A024285, OE9A029615, OE9A049778, OE9A091862, OE9A095819

Name of the pathway: Xylogalacturonan biosynthesis
Plant Reactome R-OES-5655010; GO: xylogalacturonan metabolic process (GO:0010398)

Parent pathway: Carbohydrate metabolism